Organism: Desulfoluna butyratoxydans. Proteins placed by automatic annotation (unreviewed entries).

Sub-pathway: acetyl-CoA from acetate
Step 1 of 2: acetate kinase (EC 2.7.2.1). Genes: ackA (MSL71_41980, A0A4U8YRL5)
  acetate + ATP = acetyl phosphate + ADP [RHEA:11352]
Step 2 of 2: phosphate acetyltransferase (EC 2.3.1.8). Genes: MSL71_7460 (A0A4U8YJA2), MSL71_41990 (A0A4U8YWY8)
  acetyl-CoA + phosphate = acetyl phosphate + CoA [RHEA:19521]

Pathway: acetyl-CoA biosynthesis (metabolic intermediate biosynthesis) in Desulfoluna butyratoxydans.
